Protoporphyrin-IX biosynthesis in Marinobacterium marinum

Class: Porphyrin-containing compound metabolism. Proteins placed by automatic annotation (unreviewed entries).

Sub-pathway: 5-aminolevulinate from L-glutamyl-tRNA(Glu)
Step 1 of 2: glutamyl-tRNA reductase (EC 1.2.1.70). Genes: hemA (H1S06_12610, A0A7W2ABR3)
  (S)-4-amino-5-oxopentanoate + tRNA(Glu) + NADP(+) = L-glutamyl-tRNA(Glu) + NADPH + H(+) [RHEA:12344]
Step 2 of 2: glutamate-1-semialdehyde 2,1-aminomutase (EC 5.4.3.8). Genes: hemL (H1S06_00205, A0A7W1WV31)
  (S)-4-amino-5-oxopentanoate = 5-aminolevulinate [RHEA:14265]

Sub-pathway: coproporphyrinogen-III from 5-aminolevulinate
Step 1 of 4: porphobilinogen synthase (EC 4.2.1.24). Genes: hemB (H1S06_14540, A0A7W1X0J4)
  2 5-aminolevulinate = porphobilinogen + 2 H2O + H(+) [RHEA:24064]
Step 2 of 4: hydroxymethylbilane synthase (EC 2.5.1.61). Genes: hemC (H1S06_04520, A0A7W1WWW1)
  4 porphobilinogen + H2O = hydroxymethylbilane + 4 NH4(+) [RHEA:13185]
Step 3 of 4: uroporphyrinogen-III synthase (EC 4.2.1.75). Genes: H1S06_04525 (A0A7W1WWU2)
  hydroxymethylbilane = uroporphyrinogen III + H2O [RHEA:18965]
Step 4 of 4: uroporphyrinogen decarboxylase (EC 4.1.1.37). Genes: hemE (H1S06_13380, A0A7W1WZY9)
  uroporphyrinogen III + 4 H(+) = coproporphyrinogen III + 4 CO2 [RHEA:19865]

Sub-pathway: protoporphyrinogen-IX from coproporphyrinogen-III (AdoMet route)
Step 1 of 1: coproporphyrinogen dehydrogenase (EC 1.3.98.3). Genes: hemN (H1S06_06145, A0A7W2ABD5)
  coproporphyrinogen III + 2 S-adenosyl-L-methionine = protoporphyrinogen IX + 2 5'-deoxyadenosine + 2 L-methionine + 2 CO2 [RHEA:15425]

Sub-pathway: protoporphyrinogen-IX from coproporphyrinogen-III (O2 route)
Step 1 of 1: coproporphyrinogen oxidase (EC 1.3.3.3). Genes: hemF (H1S06_11250, A0A7W1WZ88)
  coproporphyrinogen III + O2 + 2 H(+) = protoporphyrinogen IX + 2 CO2 + 2 H2O [RHEA:18257]

Sub-pathway: protoporphyrin-IX from protoporphyrinogen-IX
Step 1 of 1. Genes: H1S06_13245 (A0A7W1X059)
  protoporphyrinogen IX + 3 A = protoporphyrin IX + 3 AH2 [RHEA:62000]
